Amino acid metabolism > biosynthesis > pyruvate family > pyruvate-derived amino acids > leucine > 2-isopropylmalate synthase
Prasinoderma coloniale, MapMan bin assignment (PLAZA 5.0)

Identifier: 4.1.3.2.5.1
Parent bin: Amino acid metabolism > biosynthesis > pyruvate family > pyruvate-derived amino acids > leucine

Genes assigned to this bin (1):
- PRCOL_00001161
